TRNA-queuosine biosynthesis in Chryseobacterium salivictor

Class: tRNA modification. Proteins placed by automatic annotation (unreviewed entries).

Member: tRNA-guanosine(34) preQ1 transglycosylase (EC 2.4.2.29). Genes: tgt (NBC122_00798, A0A4P6ZDM4)
  7-aminomethyl-7-carbaguanine + guanosine(34) in tRNA = 7-aminomethyl-7-carbaguanosine(34) in tRNA + guanine [RHEA:24104]
Member: S-adenosylmethionine:tRNA ribosyltransferase-isomerase (EC 2.4.99.17). Genes: queA (NBC122_02352, A0A4P6ZHU6)
  7-aminomethyl-7-carbaguanosine(34) in tRNA + S-adenosyl-L-methionine = epoxyqueuosine(34) in tRNA + adenine + L-methionine + 2 H(+) [RHEA:32155]
Member: epoxyqueuosine reductase (EC 1.17.99.6). Genes: queG (NBC122_02125, A0A4P6ZH40)
  epoxyqueuosine(34) in tRNA + AH2 = queuosine(34) in tRNA + A + H2O [RHEA:32159]
